Type V secretion system in Oxynema aestuarii AP17

Genome GCF_012295525.1 (Cyanobacteriota); 2 of 4 orthologous groups present.

- FhaC, Two-partner (type Vb) secretion system  protein, HlyB/FhaC/ShlB/HecB family (COG2831): HCG48_RS01360 (WP_168567550.1, 604 aa), HCG48_RS03870 (WP_168567981.1, 1525 aa), HCG48_RS20185 (WP_168570771.1, 588 aa), HCG48_RS22655 (WP_246259708.1, 566 aa)
- TamB, Autotransporter translocation and assembly protein TamB (COG2911): HCG48_RS12330 (WP_168569427.1, 2039 aa), HCG48_RS24020 (WP_168571434.1, 2069 aa)
Not found in this genome: Hia (COG5295), EstA (COG5571)
